Corynebacterium-Pseudopelargi (paromita98/RECONSTRUCTION-OF-GENOME-SCALE-METABOLIC-MODEL): methyl ketone biosynthesis (engineered)
Organism: Corynebacterium pseudopelargi
25 reactions.

1. (S)-3-Hydroxybutanoyl-CoA:NAD+ oxidoreductase (rxn01451_c0), EC 1.1.1.35
   NAD + (S)-3-Hydroxybutyryl-CoA <-> H+ + NADH + Acetoacetyl-CoA  (cytosol)

2. 3-Hydroxypropionyl-CoA hydro-lyase (rxn02181_c0), EC 4.2.1.116
   3-Hydroxypropanoyl-CoA <-> H2O + Acrylyl-CoA  (cytosol)

3. (S)-3-Hydroxyhexadecanoyl-CoA:NAD+ oxidoreductase (rxn03239_c0), EC 1.1.1.35
   NAD + (S)-3-Hydroxyhexadecanoyl-CoA <-> H+ + NADH + 3-Oxopalmitoyl-CoA  (cytosol)

4. (S)-3-Hydroxydodecanoyl-CoA:NAD+ oxidoreductase (rxn03242_c0), EC 1.1.1.35
   NAD + (S)-3-Hydroxydodecanoyl-CoA <-> H+ + NADH + 3-Oxododecanoyl-CoA  (cytosol)

5. (S)-Hydroxydecanoyl-CoA:NAD+ oxidoreductase (rxn03244_c0), EC 1.1.1.35
   NAD + (S)-Hydroxydecanoyl-CoA <-> H+ + NADH + 3-Oxodecanoyl-CoA  (cytosol)

6. (S)-Hydroxyoctanoyl-CoA:NAD+ oxidoreductase (rxn03246_c0), EC 1.1.1.35
   NAD + (S)-Hydroxyoctanoyl-CoA <-> H+ + NADH + 3-Oxooctanoyl-CoA  (cytosol)

7. (S)-Hydroxyhexanoyl-CoA:NAD+ oxidoreductase (rxn03249_c0), EC 1.1.1.35
   NAD + (S)-Hydroxyhexanoyl-CoA <-> H+ + NADH + 3-Oxohexanoyl-CoA  (cytosol)

8. 3alpha,7alpha,24-trihydroxy-5beta-cholestanoyl-CoA:NAD+ oxidoreductase (rxn03287_c0), EC 1.1.1.35
   NAD + 3alpha,7alpha,24-Trihydroxy-5beta-cholestanoyl-CoA <-> H+ + NADH + 3alpha,7alpha-Dihydroxy-5beta-24-oxocholestanoyl-CoA  (cytosol)

9. 3alpha,7alpha,12alpha,24-tetrahydroxy-5beta-cholestanoyl-CoA:NAD+ oxidoreductase (rxn03289_c0), EC 1.1.1.35
   NAD + 3alpha,7alpha,12alpha,24-Tetrahydroxy-5beta-cholestanoyl-CoA <-> H+ + NADH + 3alpha,7alpha,12alpha-Trihydroxy-5beta-24-oxocholestanoyl-CoA  (cytosol)

10. 3alpha,7alpha,12alpha,24-tetrahydroxy-5beta-cholestanoyl-CoA:NAD+ oxidoreductase (rxn15495_c0), EC 1.1.1.35
   NAD + (24R,25R)-3alpha,7alpha,12alpha,24-Tetrahydroxy-5beta-cholestan-26- oyl-CoA <-> H+ + NADH + 3alpha,7alpha,12alpha-Trihydroxy-5beta-24-oxocholestanoyl-CoA  (cytosol)

11. (3S)-3-Hydroxyacyl-CoA:NAD+ oxidoreductase (rxn03860_c0), EC 1.1.1.35
   NAD + (Hydroxymethylphenyl)succinyl-CoA <-> H+ + NADH + Benzoylsuccinyl-CoA  (cytosol)

12. (S)-3-hydroxyacyl-CoA:NAD+ oxidoreductase (rxn04750_c0), EC 1.1.1.35
   H+ + NADH + 3-Oxoadipyl-CoA -> NAD + (3S)-3-Hydroxyadipyl-CoA  (cytosol)

13. (3S)-3-Hydroxyacyl-CoA:NAD+ oxidoreductase (rxn06037_c0), EC 1.1.1.35
   NAD + (S)-3-Hydroxyacyl-CoA <-> H+ + NADH + 3-Oxoacyl-CoA  (cytosol)

14. (S)-3-Hydroxytetradecanoyl-CoA:NAD+ oxidoreductase (rxn06777_c0), EC 1.1.1.35
   H+ + NADH + 3-Oxotetradecanoyl-CoA -> NAD + (S)-3-Hydroxytetradecanoyl-CoA  (cytosol)

15. rxn07680 (rxn07680_c0), EC 1.1.1.35
   NAD + 3-Hydroxy-OPC8-CoA <-> H+ + NADH + 3-Oxo-OPC8-CoA  (cytosol)

16. rxn07684 (rxn07684_c0), EC 1.1.1.35
   NAD + 3-Hydroxy-OPC6-CoA <-> H+ + NADH + 3-Oxo-OPC6-CoA  (cytosol)

17. rxn07688 (rxn07688_c0), EC 1.1.1.35
   NAD + 3-Hydroxy-OPC4-CoA <-> H+ + NADH + 3-Oxo-OPC4-CoA  (cytosol)

18. 3-hydroxy-5-methylhex-4-enoyl-CoA:NAD+ oxidoreductase (rxn07883_c0), EC 1.1.1.35
   NAD + 3-Hydroxy-5-methylhex-4-enoyl-CoA <-> H+ + NADH + 5-Methyl-3-oxo-4-hexenoyl-CoA  (cytosol)

19. 3-hydroxyacyl-CoA dehydrogenase (3-oxooctadecanoyl-CoA) (rxn08700_c0), EC 1.1.1.35
   NAD + (S)-3-Hydroxyoctadecanoyl-CoA -> H+ + NADH + 3-Oxostearoyl-CoA  (cytosol)

20. acyl-CoA oxidase (octadecanoyl-CoA), peroxisomal (rxn09475_c0), EC 1.3.3.6
   H+ + O2 + strcoa -> H2O2 + (2E)-Octadecenoyl-CoA  (cytosol)

21. acyl-CoA oxidase (hexadecanoyl-CoA), peroxisomal (rxn09476_c0), EC 1.3.3.6
   O2 + Palmitoyl-CoA -> H2O2 + (2E)-Hexadecenoyl-CoA  (cytosol)

22. acyl-CoA oxidase (rxn09477_c0), EC 1.3.3.6
   O2 + Myristoyl-CoA -> H2O2 + (2E)-Tetradecenoyl-CoA  (cytosol)

23. acyl-CoA oxidase (dodecanoyl-CoA), peroxisomal (rxn09478_c0), EC 1.3.3.6
   O2 + Lauroyl-CoA -> H2O2 + (2E)-Dodecenoyl-CoA  (cytosol)

24. acyl-CoA oxidase (decanoyl-CoA), peroxisomal (rxn09479_c0), EC 1.3.3.6
   O2 + Decanoyl-CoA -> H2O2 + (2E)-Decenoyl-CoA  (cytosol)

25. 3-Hydroxy-2-methylpropanoate:NAD+ oxidoreductase (rxn15510_c0), EC 1.1.1.35
   NAD + (2R)-3-hydroxy-2-methylpropanoate <-> H+ + NADH + (2S)-2-methyl-3-oxopropanoate  (cytosol)